Organism: Nocardiopsis composta. Proteins placed by automatic annotation (unreviewed entries).

Sub-pathway: XMP from IMP
Step 1 of 1: IMP dehydrogenase (EC 1.1.1.205). Genes: guaB (HDA36_003090, A0A7W8QMG5)
  IMP + NAD(+) + H2O = XMP + NADH + H(+) [RHEA:11708]

Pathway: XMP biosynthesis via de novo pathway (purine metabolism) in Nocardiopsis composta.
